A KEGG organism pathway
Organism: Geobacillus lituanicus (Prokaryotes > Bacteria > Bacilli > Geobacillus)
Genes are placed on KEGG's reference pathway by orthology. The organism may not use every step.

Reactions
  Succinate + Quinone => Fumarate + Hydroquinone. Quinone + Succinate <=> Hydroquinone + Fumarate (R02164, EC 1.3.5.1). Catalysed by succinate dehydrogenase flavoprotein subunit: GLN3_06210; succinate dehydrogenase iron-sulfur subunit: GLN3_06205; succinate dehydrogenase cytochrome b subunit: GLN3_06215.
  Ubiquinone + NADH + H+ => Ubiquinol + NAD+. Ubiquinone + NADH + H+ + 4 H+ <=> Ubiquinol + NAD+ + 4 H+ (R11945, EC 7.1.1.2). Catalysed by NADH-quinone oxidoreductase subunit A: GLN3_09505; NADH-quinone oxidoreductase subunit B: GLN3_09500; NADH-quinone oxidoreductase subunit C: GLN3_09495; NADH-quinone oxidoreductase subunit D: GLN3_09490; NADH-quinone oxidoreductase subunit H: GLN3_09485; NADH-quinone oxidoreductase subunit I: GLN3_09480; NADH-quinone oxidoreductase subunit J: GLN3_09475; NADH-quinone oxidoreductase subunit K: GLN3_09470; NADH-quinone oxidoreductase subunit L: GLN3_09465; NADH-quinone oxidoreductase subunit M: GLN3_09460; NADH-quinone oxidoreductase subunit N: GLN3_09455.

Other genes on the map
  GLN3_07530: FAD-dependent oxidoreductase [K03885; EC 1.6.5.9]
  GLN3_07560: FAD-dependent oxidoreductase [K03885; EC 1.6.5.9]
  GLN3_03885: menaquinol-cytochrome C reductase [K03886; EC 7.1.1.8]
  GLN3_03880: cytochrome b6 [K03887; EC 7.1.1.8]
  GLN3_03870: cytochrome C oxidase Cbb3 [K03888; EC 7.1.1.8]
  GLN3_15750: protoheme IX farnesyltransferase [K02257; EC 2.5.1.141]
  GLN3_15770: cytochrome c oxidase subunit IVB [K02277; EC 7.1.1.9]
  GLN3_15765: cytochrome (ubi)quinol oxidase subunit III [K02276; EC 7.1.1.9]
  GLN3_01120: cytochrome C [K02274; EC 7.1.1.9]
  GLN3_15760: cytochrome c oxidase subunit I [K02274; EC 7.1.1.9]
  GLN3_01125: cytochrome B5 [K02275; EC 7.1.1.9]
  GLN3_15755: cytochrome c oxidase subunit II [K02275; EC 7.1.1.9]
  GLN3_15745: heme A synthase [K02259; EC 1.17.99.9]
  GLN3_13230: cytochrome ubiquinol oxidase subunit I [K00425; EC 7.1.1.7]
  GLN3_13235: cytochrome D ubiquinol oxidase subunit II [K00426; EC 7.1.1.7]
  GLN3_09525: F0F1 ATP synthase subunit alpha [K02111; EC 7.1.2.2, 7.2.2.1]
  GLN3_09515: F0F1 ATP synthase subunit beta [K02112; EC 7.1.2.2, 7.2.2.1]
  GLN3_09520: F0F1 ATP synthase subunit gamma [K02115]
  GLN3_09530: F0F1 ATP synthase subunit delta [K02113]
  GLN3_09510: F0F1 ATP synthase subunit epsilon [K02114]
  GLN3_09545: F0F1 ATP synthase subunit A [K02108]
  GLN3_09535: ATP synthase F0 subunit B [K02109]
  GLN3_09540: F0F1 ATP synthase subunit C [K02110]
  GLN3_04155: inorganic diphosphatase [K01507; EC 3.6.1.1]
  GLN3_08190: pyrophosphatase PpaX [K06019; EC 3.6.1.1]

Name of this pathway: Oxidative phosphorylation - Geobacillus lituanicus
KEGG pathway gli00190
Class: Metabolism > Energy metabolism

Modules complete in this genome
  Cytochrome bc1 complex respiratory unit (M00151)
  Cytochrome c oxidase, prokaryotes (M00155)
  F-type ATPase, prokaryotes and chloroplasts (M00157)
